One subsystem of EMBL GEMs cyanobacterium PCC 7702, a genome-scale metabolic model of cyanobacterium PCC 7702: 10 reactions and 17 genes.
The model file names no subsystems; reactions are grouped by the subsystem or pathway that their identifiers have in BiGG, VMH, KEGG or MetaCyc, so a group may be only a fragment of its pathway.

reaction | equation | compartment | EC | gene rule | PMID
Calcium transport via ABC system | ATP [cytosol] + H2O [cytosol] + Calcium [extracellular space] => ADP [cytosol] + Calcium [cytosol] + H+ [cytosol] + Phosphate [cytosol] | several | 3.6.3.8 | WP_017323211.1 | -
Cytochrome c oxidase, synechocystis (2 protons) | 4 H+ [cytosol] + 0.5 O2 [periplasm] + 2 Ferrocytochrome c6 [periplasm] => 2 H+ [periplasm] + H2O [periplasm] + 2 Ferricytochrome c6 [periplasm] | several | - | WP_017321230.1 and WP_017321235.1 and WP_017321237.1 | -
Cytochrome oxidase bd (plastocianine-8  2 protons) (periplasm) | 0.5 O2 + Plastoquinol => H2O + Plastoquinone | periplasm | - | WP_017321272.1 and WP_017321273.1 | -
NADH dehydrogenase (ubiquinone-8 ) | H+ + NADH + Ubiquinone-8 => NAD+ + Ubiquinol-8 | cytosol | - | WP_017321228.1 or WP_017322226.1 | -
NADPH Quinone Reductase (Ubiquinone-8) | H+ + NADPH + Ubiquinone-8 => NADP+ + Ubiquinol-8 | cytosol | - | WP_017322780.1 | -
NAD transhydrogenase | NAD+ + NADPH => NADH + NADP+ | cytosol | 1.6.1.3 | (WP_017321007.1 and WP_017321008.1) or (WP_017323598.1 and WP_038315936.1) or (WP_017323598.1 and WP_026101792.1 and WP_038315936.1) | -
Succinate dehydrogenase (irreversible) | Ubiquinone-8 + Succinate => Fumarate + Ubiquinol-8 | cytosol | - | WP_017320292.1 and WP_020480037.1 | -
NAD(P) transhydrogenase | NADH [cytosol] + NADP+ [cytosol] + 2 H+ [extracellular space] => 2 H+ [cytosol] + NAD+ [cytosol] + NADPH [cytosol] | several | 1.6.1.1 | WP_017323598.1 and WP_038315936.1 | -
NAD(P) transhydrogenase (periplasm) | NADH [cytosol] + NADP+ [cytosol] + 2 H+ [periplasm] => 2 H+ [cytosol] + NAD+ [cytosol] + NADPH [cytosol] | several | 1.6.1.1 | WP_017323598.1 and WP_038315936.1 | -
Thioredoxin reductase (NADPH) | H+ + NADPH + Oxidized thioredoxin => NADP+ + Reduced thioredoxin | cytosol | 1.8.1.9 | WP_017320077.1 | -

Genes: WP_017323211.1, WP_017321230.1, WP_017321235.1, WP_017321237.1, WP_017321272.1, WP_017321273.1, WP_017321228.1, WP_017322226.1, WP_017322780.1, WP_017321007.1, WP_017321008.1, WP_017323598.1, WP_038315936.1, WP_026101792.1, WP_017320292.1, WP_020480037.1, WP_017320077.1

Subsystem: Oxidative Phosphorylation